# Propanoate metabolism - Pleomorphomonas sp. SM30
KEGG pathway pleo00640
Organism: Pleomorphomonas sp. SM30 (Prokaryotes > Bacteria > Alphaproteobacteria > Pleomorphomonas)
Projected from a reference pathway through KEGG orthologs, so not all of it need apply to this organism.
Class: Metabolism > Carbohydrate metabolism

Propanoyl-CoA metabolism, propanoyl-CoA => succinyl-CoA (module M00741, complete in this genome)
1) Propanoyl-CoA => (S)-Methylmalonyl-CoA. ATP + Propanoyl-CoA + HCO3- <=> ADP + Orthophosphate + (S)-Methylmalonyl-CoA (R01859, EC 6.4.1.3). Catalysed by propionyl-CoA carboxylase alpha subunit: pccA (OHA_1_01241); propionyl-CoA carboxylase beta subunit: pccB (OHA_1_01164).
2) (S)-Methylmalonyl-CoA <=> (R)-Methylmalonyl-CoA. (R)-Methylmalonyl-CoA <=> (S)-Methylmalonyl-CoA (R02765, EC 5.1.99.1). Catalysed by methylmalonyl-CoA/ethylmalonyl-CoA epimerase: gloA (OHA_1_00318).
3) (R)-Methylmalonyl-CoA <=> Succinyl-CoA (R00833, EC 5.4.99.2). Catalysed by methylmalonyl-CoA mutase: mcmA (OHA_1_01688), mcmB (OHA_1_01689).

Further reactions
  Propenoyl-CoA <=> 3-Hydroxypropionyl-CoA. 3-Hydroxypropionyl-CoA <=> Propenoyl-CoA + H2O (R03045, EC 4.2.1.17). Catalysed by 3-hydroxyacyl-CoA dehydrogenase / enoyl-CoA hydratase / 3-hydroxybutyryl-CoA epimerase: fadJ_1 (OHA_1_02278).
  3-Oxopropanoate => Acetyl-CoA. 3-Oxopropanoate + CoA + NAD+ <=> Acetyl-CoA + CO2 + NADH + H+ (R00705, EC 1.2.1.18, 1.2.1.27). Catalysed by malonate-semialdehyde dehydrogenase (acetylating) / methylmalonate-semialdehyde dehydrogenase: mmsA_1 (OHA_1_01365), mmsA_2 (OHA_1_01598).
  3-Oxopropanoate => Acetyl-CoA. 3-Oxopropanoate + CoA + NADP+ <=> Acetyl-CoA + CO2 + NADPH + H+ (R00706, EC 1.2.1.18). Catalysed by malonate-semialdehyde dehydrogenase (acetylating) / methylmalonate-semialdehyde dehydrogenase: mmsA_1, mmsA_2.
  Propanoyl-CoA <=> Propionyladenylate. Propionyladenylate + CoA <=> AMP + Propanoyl-CoA (R00926, EC 6.2.1.1, 6.2.1.17). Catalysed by acetyl-CoA synthetase: acs (OHA_1_03016), acsA_2 (OHA_1_02774); propionyl-CoA synthetase: acsA_4 (OHA_1_03645).
  Propionyladenylate <=> Propanoate. ATP + Propanoate <=> Diphosphate + Propionyladenylate (R01354, EC 6.2.1.1, 6.2.1.17). Catalysed by acetyl-CoA synthetase: acs, acsA_2; propionyl-CoA synthetase: acsA_4.
  Propanoyl-CoA => 2-Oxobutanoate. 2 Oxidized ferredoxin + 2-Oxobutanoate + CoA <=> 2 Reduced ferredoxin + Propanoyl-CoA + CO2 + 2 H+ (R01199, EC 1.2.7.1). Catalysed by pyruvate ferredoxin oxidoreductase alpha subunit: porA (OHA_1_03390); pyruvate ferredoxin oxidoreductase beta subunit: porB (OHA_1_03391); pyruvate ferredoxin oxidoreductase gamma subunit: padE (OHA_1_03389).
  Thiamin diphosphate + 2-Oxobutanoate => 2-(alpha-Hydroxypropyl)thiamine diphosphate. 2-Oxobutanoate + Thiamin diphosphate <=> 2-(alpha-Hydroxypropyl)thiamine diphosphate + CO2 (R10996, EC 1.2.4.4). Catalysed by 2-oxoisovalerate dehydrogenase E1 component: acoB (OHA_2_00074).
  2-(alpha-Hydroxypropyl)thiamine diphosphate + Enzyme N6-(lipoyl)lysine <=> Enzyme N6-(S-propyldihydrolipoyl)lysine + Thiamin diphosphate (R10997, EC 1.2.4.4). Catalysed by 2-oxoisovalerate dehydrogenase E1 component: acoB.
  Enzyme N6-(dihydrolipoyl)lysine => Enzyme N6-(lipoyl)lysine. Enzyme N6-(dihydrolipoyl)lysine + NAD+ <=> Enzyme N6-(lipoyl)lysine + NADH + H+ (R07618, EC 1.8.1.4). Catalysed by dihydrolipoyl dehydrogenase: lpd3 (OHA_1_03219), lpd (OHA_1_00760).
  Propanoate <=> Propanoyl phosphate. ATP + Propanoate <=> ADP + Propanoyl phosphate (R01353, EC 2.7.2.1). Catalysed by acetate kinase: ackA (OHA_1_02398).
  Propenoyl-CoA => Propanoyl-CoA. Propanoyl-CoA + NADP+ <=> Propenoyl-CoA + NADPH + H+ (R00919, EC 1.3.1.-). Catalysed by acrylyl-CoA reductase (NADPH): acuI (OHA_1_00590).
  3-Oxopropanoate <=> beta-Alanine. L-Alanine + 3-Oxopropanoate <=> Pyruvate + beta-Alanine (R00907, EC 2.6.1.18). Catalysed by beta-alanine--pyruvate transaminase: OHA_1_01599.
  beta-Alanine <=> 3-Oxopropanoate. beta-Alanine + 2-Oxoglutarate <=> 3-Oxopropanoate + L-Glutamate (R00908, EC 2.6.1.19). Catalysed by 4-aminobutyrate aminotransferase / (S)-3-amino-2-methylpropionate transaminase / 5-aminovalerate transaminase: pvdH (OHA_1_02919).
  Acetyl-CoA => Malonyl-CoA. ATP + Acetyl-CoA + HCO3- <=> ADP + Orthophosphate + Malonyl-CoA (R00742, EC 6.4.1.2). Catalysed by acetyl-CoA carboxylase, biotin carboxylase subunit: accC_2 (OHA_1_00696), accC_1 (OHA_1_00537); acetyl-CoA carboxylase carboxyl transferase subunit alpha: accA (OHA_1_02668); acetyl-CoA carboxylase carboxyl transferase subunit beta: accD (OHA_1_02953); acetyl-CoA carboxylase biotin carboxyl carrier protein: accB_2 (OHA_1_00695), accB (OHA_1_00538).
  (S)-Methylmalonate semialdehyde => Propanoyl-CoA. (S)-Methylmalonate semialdehyde + CoA + NAD+ <=> Propanoyl-CoA + CO2 + NADH + H+ (R00935, EC 1.2.1.27). Catalysed by malonate-semialdehyde dehydrogenase (acetylating) / methylmalonate-semialdehyde dehydrogenase: mmsA_1, mmsA_2.
  Succinate <=> Succinyl-CoA. ATP + Succinate + CoA <=> ADP + Orthophosphate + Succinyl-CoA (R00405, EC 6.2.1.5). Catalysed by succinyl-CoA synthetase alpha subunit: sucD (OHA_1_03223); succinyl-CoA synthetase beta subunit: sucC (OHA_1_03225).
  Glycerone phosphate => Methylglyoxal. Glycerone phosphate <=> Methylglyoxal + Orthophosphate (R01016, EC 4.2.3.3). Catalysed by methylglyoxal synthase: mgsA (OHA_1_02805).

Compounds on the reference map, across all species
Acetyl-CoA; Succinate; Thiamin diphosphate; Malonyl-CoA; Succinyl-CoA; beta-Alanine; Propanoyl-CoA; 2-Oxobutanoate; Glycerone phosphate; Propanoate; (S)-Lactate; 3-Oxopropanoate; (S)-Lactaldehyde; Propanal; Acrylic acid; Methylglyoxal; Propane-1,2-diol; (S)-Methylmalonyl-CoA; Propynoate; Lactoyl-CoA; Propenoyl-CoA; 3-Hydroxypropanoate; (R)-Methylmalonyl-CoA; Methylmalonate; 2-Methylcitrate; beta-Alanyl-CoA; Propanoyl phosphate; (Z)-But-2-ene-1,2,3-tricarboxylate; (2S,3R)-3-Hydroxybutane-1,2,3-tricarboxylate; Hydroxyacetone; 3-Hydroxypropionyl-CoA; Propane-1-ol; Propionyladenylate; 2-Hydroxybutanoic acid; 3-Oxopropionyl-CoA; (S)-Methylmalonate semialdehyde; Enzyme N6-(lipoyl)lysine; Enzyme N6-(dihydrolipoyl)lysine; 2-(alpha-Hydroxypropyl)thiamine diphosphate; Enzyme N6-(S-propyldihydrolipoyl)lysine; 2-Methyl-trans-aconitate

Modules complete in this genome
  Propanoyl-CoA metabolism, propanoyl-CoA => succinyl-CoA (M00741)

Related pathways
  Glycolysis / Gluconeogenesis; Citrate cycle (TCA cycle); Glycine, serine and threonine metabolism; Cysteine and methionine metabolism; Valine, leucine and isoleucine degradation; beta-Alanine metabolism; Pyruvate metabolism; C5-Branched dibasic acid metabolism; Pantothenate and CoA biosynthesis
